Organism: Digitaria exilis
Source: MapMan bin assignment (PLAZA 5.0)

Genes assigned to this bin (2):
- Dexi1A01G0002660
- Dexi1B01G0002630

MapMan bin: DNA damage response > DNA damage sensing and signalling > DNA damage checkpoint activation > ATR-ATRIP DNA damage sensor complex > kinase co-activator component ATRIP
Identifier: 14.1.3.1.2
Parent bin: DNA damage response > DNA damage sensing and signalling > DNA damage checkpoint activation > ATR-ATRIP DNA damage sensor complex
